Organism: Nasonia vitripennis. Proteins placed by automatic annotation (unreviewed entries).

Other members. Genes: LOC100122517 (A0A7M7PZL1), LOC100119716 (A0A7M7T8B0)

Pathway: 3',5'-cyclic AMP degradation (purine metabolism) in Nasonia vitripennis.
